Ectoine biosynthesis in Bordetella genomosp. 4

Class: Amine and polyamine biosynthesis. Proteins placed by automatic annotation (unreviewed entries).

Sub-pathway: L-ectoine from L-aspartate 4-semialdehyde
Step 1 of 3: diaminobutyrate--2-oxoglutarate transaminase (EC 2.6.1.76). Genes: CAL20_15870 (A0A261U4I8)
  L-2,4-diaminobutanoate + 2-oxoglutarate = L-aspartate 4-semialdehyde + L-glutamate [RHEA:11160]
Step 2 of 3: diaminobutyrate acetyltransferase (EC 2.3.1.178). Genes: ectA (CAL20_15875, A0A261U5V5)
  L-2,4-diaminobutanoate + acetyl-CoA = (2S)-4-acetamido-2-aminobutanoate + CoA + H(+) [RHEA:16901]
Step 3 of 3: ectoine synthase (EC 4.2.1.108). Genes: ectC (CAL20_15865, A0A261U5H7)
  (2S)-4-acetamido-2-aminobutanoate = L-ectoine + H2O [RHEA:17281]
